EMBL GEMs Duodenibacillus massiliensis Marseille P2968: genome-scale metabolic model of Duodenibacillus massiliensis Marseille P2968
Built automatically with CarveMe from the RefSeq genome (Machado et al. 2018, PMID 30192979).

The model has 1299 reactions, 963 metabolites and 505 genes. Metabolites by compartment: cytosol 690, periplasm 155, extracellular space 118.
The model file names no subsystems; reactions are grouped by the subsystem or pathway that their identifiers have in BiGG, VMH, KEGG or MetaCyc, so a group may be only a fragment of its pathway.

Subsystems (reactions, genes):
- Glycerophospholipid metabolism: 144, 12
- Exchange and demand reactions: 119, 0
- Cell Envelope Biosynthesis: 113, 29
- Cofactor and Prosthetic Group Biosynthesis: 112, 92
- Transport, Inner Membrane: 110, 33
- Nucleotide Salvage Pathway: 77, 35
- Transport: 66, 52
- Lipopolysaccharide Biosynthesis / Recycling: 38, 24
- Transport, extracellular: 37, 14
- Membrane Lipid Metabolism: 36, 12
- Murein Recycling: 30, 19
- Transport, Outer Membrane Porin: 29, 1
- Alternate Carbon Metabolism: 22, 16
- Purine and Pyrimidine Biosynthesis: 22, 20
- Inorganic Ion Transport and Metabolism: 22, 11
- Arginine and proline metabolism: 20, 21
- Tyrosine, Tryptophan, and Phenylalanine Metabolism: 20, 19
- Valine, leucine, and isoleucine metabolism: 15, 13
- Oxidative Phosphorylation: 14, 13
- Glycolysis / Gluconeogenesis: 14, 12
- Threonine and Lysine Metabolism: 13, 16
- Murein Biosynthesis: 12, 5
- Transport, Outer Membrane: 11, 1
- Histidine metabolism: 11, 12
- PHAs Metabolism: 10, 1
- Citric Acid Cycle: 9, 9
- Membrane Metabolism: 9, 1
- Methionine Metabolism: 8, 10
- Alanine and Aspartate Metabolism: 8, 9
- Reactions with no subsystem: 8, 6
- Glycine and Serine Metabolism: 8, 10
- Pentose phosphate pathway: 8, 6
- Folate Metabolism: 7, 5
- 4 hydroxyphenylacetate catabolism: 6, 2
- Cysteine Metabolism: 6, 7
- Fatty Acid Metabolism: 6, 0
- Energy Metabolism: 5, 5
- Nitrogen metabolism: 4, 2
- Vitamins and Cofactor Biosynthesis: 4, 4
- Glutamate metabolism: 4, 5
- Glycine, serine, alanine, and threonine metabolism: 4, 4
- NAD Metabolism: 4, 4
- Nucleotides: 3, 1
- Purine metabolism: 3, 0
- Carbohydrates and related molecules: 3, 2
- Pyrimidine metabolism: 3, 2
- Fatty acid activation: 3, 3
- Fructose and mannose metabolism: 3, 3
- Anaplerotic Reactions: 3, 4
- Central Metabolism: 2, 1
- Tyrosine metabolism: 2, 1
- Purine synthesis: 2, 1
- Aromatic Compound degradation: 2, 0
- Nucleotide Metabolism: 2, 2
- Riboflavin metabolism: 2, 1
- Amino acids and related molecules: 2, 1
- Pyruvate metabolism: 2, 1
- Biomass and maintenance functions: 2, 3
- Respiration: 2, 2
- Aminosugars metabolism: 1, 0
- Nucleotides and nucleic acids: 1, 0
- Purine metabolism (De novo): 1, 2
- Ubiquinone Biosynthesis: 1, 1
- Sulfur metabolism: 1, 0
- ATP-driven transport: 1, 3
- Alternate Carbon and Nitrogen source, Amines and Polyamines Metabolism: 1, 1
- UTP/CTP de novo Synthesis: 1, 0
- Fatty Acid Degradation: 1, 1
- Fatty acid synthesis: 1, 0
- Phosphate and sulfur: 1, 0
- Membrane bioenergetics: 1, 1
- TCA cycle: 1, 3
- Putative Transporters: 1, 0
- Glycerolipid metabolism: 1, 0
- Glyoxylate and dicarboxylate metabolism: 1, 1
- Butanoate metabolism: 1, 1
- Polyprenyl Metabolism: 1, 1
- Terpenoid backbone biosynthesis: 1, 1
- Wood Ljungadhl Pathway: 1, 0
- Respiratory chain: 1, 1
- Other: 1, 0
- Amino Acid Metabolism: 1, 2
- Folate biosynthesis: 1, 0
- Pentose and glucuronate interconversions: 1, 0
- Secondary transporters: 1, 0
- Glycine, serine and threonine metabolism: 1, 1
- Alanine, aspartate and glutamate metabolism: 1, 0
- SUCC transport: 1, 1
- FUM transport: 1, 3
- Cofactor and Prosthetic Group Metabolism: 1, 3
- Thiamine metabolism: 1, 1
- Tryptophan metabolism: 1, 2

Biomass reaction Biomass reaction: 0.000215957 10-Formyltetrahydrofolate + 0.497466 L-Alanine + 0.000215957 S-Adenosyl-L-methionine + 0.286451 L-Arginine + 0.233442 L-Asparagine + 0.233442 L-Aspartate + 52.4155 ATP + 0.00504062 Calcium + 0.00504062 Chloride + 0.000557809 Coenzyme A + 9.68419e-05 Co2+ + 0.129292 CTP + 0.000686609 Cu2+ + 0.0886878 L-Cysteine + 0.0253397 DATP + 0.0261638 DCTP + 0.0261638 DGTP + 0.0253397 DTTP + 0.000215957 Flavin adenine dinucleotide oxidized + 0.00650293 Fe2+ + 0.00756142 Fe3+ + 0.254849 L-Glutamine + 0.254849 L-Glutamate + 0.59329 Glycine + 0.208303 GTP + 47.0666 H2O + 0.0917461 L-Histidine + 0.281354 L-Isoleucine + 0.189029 Potassium + 0.436303 L-Leucine + 0.332324 L-Lysine + 0.148832 L-Methionine + 0.00840103 Magnesium + 0.000215957 5,10-Methylenetetrahydrofolate + 0.000669178 Mn2+ + 9.68419e-05 Menaquinol 8 + 0.00177318 Nicotinamide adenine dinucleotide + 0.000432883 Nicotinamide adenine dinucleotide phosphate + 0.179414 L-Phenylalanine + 0.214074 L-Proline + 0.000215957 Pyridoxal 5'-phosphate + 0.000215957 Riboflavin + 0.208977 L-Serine + 0.004201 Sulfate + 0.000215957 5,6,7,8-Tetrahydrofolate + 0.000215957 Thiamine diphosphate + 0.245675 L-Threonine + 0.0550478 L-Tryptophan + 0.133541 L-Tyrosine + 0.0968419 Undecaprenyl-diphospho-N-acetylmuramoyl-(N-acetylglucosamine)-L-ala-D-glu-meso-2,6-diaminopimeloyl-D-ala-D-ala + 0.139553 UTP + 0.409798 L-Valine + 0.000330231 Zinc => 52.2462 ADP + 52.2462 H+ + 52.242 Phosphate + 0.749462 Diphosphate